A KEGG organism pathway
Organism: Haliaeetus albicilla (white-tailed eagle) (Eukaryotes > Animals > Birds > Accipitriformes)
Projected from a reference pathway through KEGG orthologs, so not all of it need apply to this organism.

Genes
* SMARCA5 (104320121): SWI/SNF-related matrix-associated actin-dependent regulator of chromatin subfamily A member 5 [K11654; EC 5.6.2.-]
* BAZ1A (104310600): bromodomain adjacent to zinc finger domain protein 1A [K11655]
* BAZ1B (104316440): tyrosine-protein kinase BAZ1B isoform X1 [K11658]
* BAZ2B (104325287): bromodomain adjacent to zinc finger domain protein 2B-like [K26167]
* CHRAC1 (104314604): chromatin accessibility complex protein 1 [K11656]
* POLE3 (104322184): DNA polymerase epsilon subunit 3 [K02326; EC 2.7.7.7]
* RSF1 (104323557): remodeling and spacing factor 1 isoform X1 [K11657]
* SMARCA1 (104311031): probable global transcription activator SNF2L1 [K11727; EC 5.6.2.-]
* BPTF (104322597): LOW QUALITY PROTEIN: nucleosome-remodeling factor subunit BPTF [K11728]
* RBBP4 (104310952): histone-binding protein RBBP4 [K10752]
* RBBP7 (104310888): histone-binding protein RBBP7 [K11659]
* CHD4 (104317396): chromodomain-helicase-DNA-binding protein 4 isoform X1 [K11643; EC 5.6.2.-]
* HDAC1 (104311134): histone deacetylase 1 [K06067; EC 3.5.1.98]
* HDAC2 (104323094): histone deacetylase 2 [K06067; EC 3.5.1.98]
* MBD2 (104321185): methyl-CpG-binding domain protein 2 isoform X1 [K11590]
* MBD3 (104318608): methyl-CpG-binding domain protein 3 [K11591]
* MTA3 (104314265): metastasis-associated protein MTA3 [K11660]
* MTA1 (104325843): metastasis-associated protein MTA1 [K11660]
* GATAD2A (104324408): transcriptional repressor p66-alpha isoform X1 [K23194]
* GATAD2B (104319478): transcriptional repressor p66-beta [K23194]
* PHF6 (104323330): PHD finger protein 6 isoform X1 [K23310]
* CDK2AP1 (104312061): cyclin-dependent kinase 2-associated protein 1 [K26454]
* SMARCA4 (104324735): LOW QUALITY PROTEIN: transcription activator BRG1-like [K11647; EC 5.6.2.-]
* SMARCA2 (104315440): LOW QUALITY PROTEIN: probable global transcription activator SNF2L2 [K11647; EC 5.6.2.-]
* SMARCB1 (104325762): SWI/SNF-related matrix-associated actin-dependent regulator of chromatin subfamily B member 1 isoform X1 [K11648]
* SMARCC1 (104323084): SWI/SNF complex subunit SMARCC1 [K11649]
* SMARCD2 (104322915): LOW QUALITY PROTEIN: SWI/SNF-related matrix-associated actin-dependent regulator of chromatin subfamily D member 2-like [K11650]
* SMARCE1 (104319315): LOW QUALITY PROTEIN: SWI/SNF-related matrix-associated actin-dependent regulator of chromatin subfamily E member 1 [K11651]
* 104312470: actin, cytoplasmic type 5 [K05692]
* ACTB (104324128): actin, cytoplasmic 2-like [K05692]
* ACTG1 (104324189): LOW QUALITY PROTEIN: actin, muscle-like [K05692]
* ACTL6A (104316786): actin-like protein 6A [K11340]
* BCL7A (104312387): B-cell CLL/lymphoma 7 protein family member A isoform X1 [K25605]
* BCL7B (104310568): B-cell CLL/lymphoma 7 protein family member B [K25605]
* SS18L1 (104324985): calcium-responsive transactivator isoform X1 [K15623]
* SS18 (104322400): protein SSXT [K15623]
* ARID1A (104315840): AT-rich interactive domain-containing protein 1A [K11653]
* ARID1B (104321132): AT-rich interactive domain-containing protein 1B [K11653]
* DPF3 (104318204): zinc finger protein DPF3 isoform X1 [K22198]
* 104319559: zinc finger protein ubi-d4-like [K13196]
* DPF2 (104315208): zinc finger protein ubi-d4 [K13196]
* ARID2 (104317241): LOW QUALITY PROTEIN: AT-rich interactive domain-containing protein 2 [K11765]
* PBRM1 (104310668): protein polybromo-1 [K11757]
* BRD7 (104310835): LOW QUALITY PROTEIN: bromodomain-containing protein 7 [K11723]
* PHF10 (104311970): PHD finger protein 10 isoform X1 [K22197]
* BRD9 (104322670): LOW QUALITY PROTEIN: bromodomain-containing protein 9 [K22184]
* BICRAL (104313108): GLTSCR1-like protein [K25613]
* INO80 (104323777): DNA helicase INO80 [K11665; EC 5.6.2.-]
* INO80C (104325642): INO80 complex subunit C [K11667]
* INO80D (104314854): INO80 complex subunit D [K11668]
* NFRKB (104310715): nuclear factor related to kappa-B-binding protein isoform X1 [K11671]
* UCHL5 (104311497): ubiquitin carboxyl-terminal hydrolase isozyme L5 [K05610; EC 3.4.19.12]
* RUVBL1 (104320006): ruvB-like 1 [K04499; EC 5.6.2.4]
* ACTR5 (104310874): actin-related protein 5 [K11672]
* ACTR8 (104321023): actin-related protein 8 [K11673]
* DMAP1 (104324703): DNA methyltransferase 1-associated protein 1 [K11324]
* YEATS4 (104315963): YEATS domain-containing protein 4 [K11341]
* MACROH2A1 (104314012): core histone macro-H2A.1 isoform X1 [K11251]
* MACROH2A2 (104314450): core histone macro-H2A.2 [K11251]
* H2AZ1 (104312112): histone H2A.Z [K11251]
* 104316378: histone H2A-beta, sperm-like [K11251]
* 104316380: histone H2A, sperm-like [K11251]
* 104323538: LOW QUALITY PROTEIN: histone H2A.V-like [K11251]
* ACTR6 (104310978): actin-related protein 6 [K11662]
* EP400 (104315585): E1A-binding protein p400 [K11320; EC 5.6.2.-]
* TRRAP (104322688): LOW QUALITY PROTEIN: transformation/transcription domain-associated protein [K08874]
* MORF4L1 (104321198): mortality factor 4-like protein 1 [K11339]
* MRGBP (104311918): MRG/MORF4L-binding protein [K11343]
* BRD8 (104312099): bromodomain-containing protein 8 isoform X1 [K11321]
* ING3 (104316344): inhibitor of growth protein 3 isoform X1 [K11319]
* EPC2 (104321899): enhancer of polycomb homolog 2 [K11322]
* EPC1 (104311038): enhancer of polycomb homolog 1 isoform X1 [K11322]
* MEAF6 (104312622): LOW QUALITY PROTEIN: chromatin modification-related protein MEAF6 [K11344]

Name of this pathway: ATP-dependent chromatin remodeling - Haliaeetus albicilla (white-tailed eagle)
KEGG pathway hald03082
Class: Genetic Information Processing > Chromosome
